Citric Acid Cycle in Roseomonas stagni DSM 19981
Subsystem of EMBL GEMs Roseomonas stagni DSM 19981, a genome-scale metabolic model of Roseomonas stagni DSM 19981. It holds 9 reactions and 14 genes.
The model file names no subsystems; reactions are grouped by the subsystem or pathway that their identifiers have in BiGG, VMH, KEGG or MetaCyc, so a group may be only a fragment of its pathway.

1. Oxoglutarate dehydrogenase (dihydrolipoamide S-succinyltransferase) (AKGDb), EC 2.3.1.61
   CoA + S Succinyldihydrolipoamide => Succinyl-CoA + Dihydrolipoamide  (cytosol)
   Genes: WP_092956358.1

2. Succinyl-CoA synthetase (ADP-forming) (SUCOAS), EC 6.2.1.5
   ATP + CoA + Succinate <=> ADP + Phosphate + Succinyl-CoA  (cytosol)
   Genes: WP_092956349.1 and WP_092956352.1

3. Fumarase (FUM), EC 4.2.1.2
   Fumarate + H2O <=> L-Malate  (cytosol)
   Genes: WP_092958594.1 or WP_092959023.1 or (WP_092954438.1 and WP_092962259.1)

4. Malate dehydrogenase (MDH), EC 1.1.1.37
   L-Malate + NAD+ <=> H+ + NADH + Oxaloacetate  (cytosol)
   Genes: WP_092956346.1 or WP_092960243.1

5. Citrate synthase (CS), EC 2.3.3.3
   Acetyl-CoA + H2O + Oxaloacetate => Citrate + CoA + H+  (cytosol)
   Genes: WP_092958340.1 or WP_092961420.1

6. Aconitase (ACONT), EC 4.2.1.3
   Citrate <=> Isocitrate  (cytosol)
   Genes: WP_092956227.1 or WP_092963171.1

7. Aconitase (half-reaction B, Isocitrate hydro-lyase) (ACONTb), EC 4.2.1.3
   Cis-Aconitate + H2O <=> Isocitrate  (cytosol)
   Genes: WP_092956227.1

8. Isocitrate dehydrogenase (NADP) (ICDHyr), EC 1.1.1.42
   Isocitrate + NADP+ <=> 2-Oxoglutarate + CO2 + NADPH  (cytosol)
   Genes: WP_092961371.1

9. Aconitase (half-reaction A, Citrate hydro-lyase) (ACONTa), EC 4.2.1.3
   Citrate <=> Cis-Aconitate + H2O  (cytosol)
   Genes: WP_092956227.1

Genes: WP_092956227.1, WP_092963171.1, WP_092956358.1, WP_092958340.1, WP_092961420.1, WP_092958594.1, WP_092959023.1, WP_092954438.1, WP_092962259.1, WP_092961371.1, WP_092956346.1, WP_092960243.1, WP_092956349.1, WP_092956352.1